Pathway: Vitamin digestion and absorption - Mauremys reevesii (Reeves's turtle)
KEGG pathway mrv04977
Organism: Mauremys reevesii (Reeves's turtle) (Eukaryotes > Animals > Reptiles > Testudines)
Derived from the reference map by orthology, which does not show that the pathway is active here.
Class: Organismal Systems > Digestive system

Vitamins are a diverse and chemically unrelated group of organic substances that share a common feature of being essential for normal health and well-being. They catalyze numerous biochemical reactions. Because humans and other mammals cannot synthesize these compounds (except for some synthesis of niacin), they must obtain them from exogenous sources via intestinal absorption. Vitamins are classified based on their solubility in water or fat. Most of the water-soluble vitamins are transported across the small intestinal membrane by carrier-mediated mechanisms, but vitamin B12, cobalamin, is transported by a receptor-mediated mechanism. Intestinal absorption of fat-soluble vitamins requires all of the processes needed for fat absorption. After digestion, these vitamins and the products of pancreatic hydrolysis of triglycerides (TG) are emulsified by bile salts to form mixed micelles which are taken up by intestinal enterocytes and incorporated into chylomicrons (CM). CM are then secreted into the lymphatic system, and finally moves into the plasma.

## Interactions and regulation (reference wiring, genes placed by orthology)
* CUBN binds AMN.
* Cyanocobalamin/Methylcobalamin/Cobamide coenzyme binds the complex of 120393387 [CBLIF] + CUBN.
* 120393387 [CBLIF] binds Cyanocobalamin/Methylcobalamin/Cobamide coenzyme.
* 120393387 [CBLIF] dissociates from Cyanocobalamin/Methylcobalamin/Cobamide coenzyme.
* Cyanocobalamin/Methylcobalamin/Cobamide coenzyme binds MMACHC.
* TCN2 binds Cyanocobalamin/Methylcobalamin/Cobamide coenzyme.
* Retinol binds RBP2.

## Genes
* LRAT (120406935): phosphatidylcholine-retinol O-acyltransferase [K00678; EC 2.3.1.135]
* BTD (120398935): biotinidase [K01435; EC 3.5.1.12]
* ABCC1 (120373402): LOW QUALITY PROTEIN: multidrug resistance-associated protein 1 [K05665; EC 7.6.2.3]
* ABCD4 (120403271): lysosomal cobalamin transporter ABCD4 isoform X1 [K05678; EC 7.6.2.8]
* APOA1 (120375525): apolipoprotein A-I [K08757]
* APOA4 (120375843): apolipoprotein A-IV [K08760]
* LOC120389989 (120389989): apolipoprotein A-IV [K08760]
* LOC120390443 (120390443): apolipoprotein A-IV [K08760]
* SCARB1 (120386131): scavenger receptor class B member 1 isoform X1 [K13885]
* 120368748: pancreatic triacylglycerol lipase-like [K14073; EC 3.1.1.3]
* 120409361: pancreatic lipase-related protein 2-like [K14073; EC 3.1.1.3]
* SLC5A6 (120401413): sodium-dependent multivitamin transporter isoform X1 [K14386]
* APOB (120400796): apolipoprotein B-100 [K14462]
* FOLH1B (120389099): glutamate carboxypeptidase II (folate hydrolase 1) [K14592; EC 3.4.17.21]
* SLC19A1 (120374959): reduced folate transporter [K14609]
* SLC19A3 (120372212): thiamine transporter 2 [K14610]
* SLC19A2 (120399289): thiamine transporter 1 isoform X1 [K14610]
* SLC23A1 (120369679): solute carrier family 23 member 1 [K14611]
* 120380940: solute carrier family 23 member 1-like [K14611]
* SLC46A1 (120387434): LOW QUALITY PROTEIN: proton-coupled folate transporter [K14613]
* 120393387: gastric intrinsic factor [K14615]
* CUBN (120399050): cubilin isoform X1 [K14616]
* LMBRD1 (120401322): LMBR1 domain-containing protein 1 [K14617]
* MMACHC (120370022): cyanocobalamin reductase (cyanide-eliminating) / alkylcobalamin dealkylase [K14618; EC 1.16.1.6, 2.5.1.151]
* TCN2 (120386368): transcobalamin-2 [K14619]
* SLC52A3 (120381087): solute carrier family 52, riboflavin transporter, member 3 [K14620]
* LOC120398974 (120398974): riboflavin transporter 2-like [K14620]
* PLB1 (120402058): phospholipase B1, membrane-associated isoform X1 [K14621; EC 3.1.1.4, 3.1.1.5]
* RBP2 (120371312): retinol binding protein 2 [K14622]
* AMN (120403249): protein amnionless [K18259]
